Organism: Arachnia propionica. Proteins placed by automatic annotation (unreviewed entries).

Sub-pathway: L-tryptophan from chorismate
Step 1 of 5: anthranilate synthase (EC 4.1.3.27). Genes: trpE (NCTC12967_01641, A0A3N4CW53)
  chorismate + L-glutamine = anthranilate + pyruvate + L-glutamate + H(+) [RHEA:21732]
Step 2 of 5: anthranilate phosphoribosyltransferase (EC 2.4.2.18). Genes: trpD (NCTC12967_02026, A0A3N4D4H0)
  N-(5-phospho-beta-D-ribosyl)anthranilate + diphosphate = 5-phospho-alpha-D-ribose 1-diphosphate + anthranilate [RHEA:11768]
Step 4 of 5: indole-3-glycerol-phosphate synthase (EC 4.1.1.48). Genes: trpC (NCTC12967_01640, A0A3N4CTW4)
  1-(2-carboxyphenylamino)-1-deoxy-D-ribulose 5-phosphate + H(+) = (1S,2R)-1-C-(indol-3-yl)glycerol 3-phosphate + CO2 + H2O [RHEA:23476]
Step 5 of 5: tryptophan synthase (EC 4.2.1.20). Genes: trpA (NCTC12967_01638, A0A3N4CUM2), trpB_1 (NCTC12967_00529, A0A448MVW2), trpB_2 (NCTC12967_01639, A0A448MZ31)
  (1S,2R)-1-C-(indol-3-yl)glycerol 3-phosphate + L-serine = D-glyceraldehyde 3-phosphate + L-tryptophan + H2O [RHEA:10532]

Pathway: L-tryptophan biosynthesis (amino-acid biosynthesis) in Arachnia propionica.
